RNA processing > RNA 3'-end polyadenylation > Cleavage and Polyadenylation Specificity Factor (CPSF) complex
Cyanidioschyzon merolae, MapMan bin assignment (Mercator4 X4, Ensembl Plants 39)

Identifier: 16.2.3
Parent bin: RNA processing > RNA 3'-end polyadenylation
Child terms with annotated genes: RNA processing > RNA 3'-end polyadenylation > Cleavage and Polyadenylation Specificity Factor (CPSF) complex > CPSF100/Ydh1 component (1); RNA processing > RNA 3'-end polyadenylation > Cleavage and Polyadenylation Specificity Factor (CPSF) complex > CPSF73/Ysh1 component (1); RNA processing > RNA 3'-end polyadenylation > Cleavage and Polyadenylation Specificity Factor (CPSF) complex > Pfs2/FY component (1); RNA processing > RNA 3'-end polyadenylation > Cleavage and Polyadenylation Specificity Factor (CPSF) complex > MPE1  component (1); RNA processing > RNA 3'-end polyadenylation > Cleavage and Polyadenylation Specificity Factor (CPSF) complex > Symplekin/Pta1 component (1); RNA processing > RNA 3'-end polyadenylation > Cleavage and Polyadenylation Specificity Factor (CPSF) complex > Ssu72 phosphatase component (1)

RNA processing > RNA 3'-end polyadenylation > Cleavage and Polyadenylation Specificity Factor (CPSF) complex > CPSF100/Ydh1 component (1):
CYME_CMQ077C

RNA processing > RNA 3'-end polyadenylation > Cleavage and Polyadenylation Specificity Factor (CPSF) complex > CPSF73/Ysh1 component (1):
- CYME_CMH020C (cleavage and polyadenylation specifity factor protein)

RNA processing > RNA 3'-end polyadenylation > Cleavage and Polyadenylation Specificity Factor (CPSF) complex > Pfs2/FY component (1):
- CYME_CMQ221C (probable polyadenylation factor I subunit 2 Pfs2p)

RNA processing > RNA 3'-end polyadenylation > Cleavage and Polyadenylation Specificity Factor (CPSF) complex > MPE1  component (1):
CYME_CMQ079C

RNA processing > RNA 3'-end polyadenylation > Cleavage and Polyadenylation Specificity Factor (CPSF) complex > Symplekin/Pta1 component (1):
CYME_CMF174C

RNA processing > RNA 3'-end polyadenylation > Cleavage and Polyadenylation Specificity Factor (CPSF) complex > Ssu72 phosphatase component (1):
- CYME_CMK082C (hypothetical protein)
